Protein export - Duganella zoogloeoides
KEGG pathway dzo03060
Organism: Duganella zoogloeoides (Prokaryotes > Bacteria > Betaproteobacteria > Duganella)
Genes are placed on KEGG's reference pathway by orthology. The organism may not use every step.
Class: Genetic Information Processing > Folding, sorting and degradation

[Genes]
  secY (SR858_24255): preprotein translocase subunit SecY [K03076]
  secE (SR858_24685): preprotein translocase subunit SecE [K03073]
  secG (SR858_17780): preprotein translocase subunit SecG [K03075]
  secD (SR858_00220): protein translocase subunit SecD [K03072]
  secF (SR858_00225): protein translocase subunit SecF [K03074]
  yajC (SR858_00215): preprotein translocase subunit YajC [K03210]
  yidC (SR858_27560): membrane protein insertase YidC [K03217]
  secA (SR858_21730): preprotein translocase subunit SecA [K03070; EC 7.4.2.8]
  secB (SR858_25045): protein-export chaperone SecB [K03071]
  ffh (SR858_22555): signal recognition particle protein [K03106; EC 3.6.5.4]
  ftsY (SR858_21885): signal recognition particle-docking protein FtsY [K03110]
  tatA (SR858_26965): Sec-independent protein translocase subunit TatA [K03116]
  tatB (SR858_26970): Sec-independent protein translocase protein TatB [K03117]
  tatC (SR858_26975): twin-arginine translocase subunit TatC [K03118]
  lepB (SR858_16845): signal peptidase I [K03100; EC 3.4.21.89]
  lspA (SR858_04730): signal peptidase II [K03101; EC 3.4.23.36]
